L-tyrosine biosynthesis III

Organism: Boechera stricta
Source: BstrictaCyc enzyme list, placed on PMN pathways by enzyme name (computationally predicted pathway/genome database)

Steps:
1. chorismate => prephenate (EC 5.4.99.5; CHORISMATEMUT-RXN)
   enzyme: chorismate mutase, encoded by Bostr.0556s0576, Bostr.13175s0017, Bostr.10273s0432
2. prephenate + L-aspartate <=> L-arogenate + oxaloacetate (EC 2.6.1.78; PREPHENATE-ASP-TRANSAMINE-RXN)
   no enzyme is linked to this step in the database
3. prephenate + L-glutamate <=> L-arogenate + 2-oxoglutarate (EC 2.6.1.79; PREPHENATE-TRANSAMINE-RXN)
   no enzyme is linked to this step in the database
   follows step 1
4. L-arogenate + NAD+ => L-tyrosine + CO2 + NADH (EC 1.3.1.43; CYCLOHEXADIENYL-DEHYDROGENASE-RXN)
   enzyme: arogenate dehydrogenase, encoded by Bostr.29044s0105, Bostr.7128s0186
   follows step 2

Genes (5): Bostr.0556s0576, Bostr.13175s0017, Bostr.10273s0432, Bostr.29044s0105, Bostr.7128s0186

Identifier: PWY-6120
Pathway class: L-tyrosine Biosynthesis
Expected taxonomic range: Embryophyta; Fungi; Bacteria
References: PMID 12354106, 4206476, 4379953, 15171683, 2590341

Summary (from the reference record of this pathway):
General Background The three aromatic amino acids, L-tryptophan, L-tyrosine, and L-phenylalanine, derived from the common precursor chorismate, are constituents of proteins, and precursors of many plant secondary metabolites. Two steps are required for conversion of prephenate to L-tyrosine: a dehydrogenation/decarboxylation and a transamination. Two possible routes for this conversion are known. In the route described in tyrosine biosynthesis I the decarboxylation occurs first, resulting in the intermediate 4-hydroxyphenylpyruvate, followed by a transamination to L-tyrosine. In the second route, described here, transamination occurs first, resulting in formation of L-arogenate, which is subsequently decarboxylated to L-tyrosine. While the first route has been confirmed in many microorganisms, including E.coli and yeast, some other bacteria, including cyanobacteria, as well as many plants, employ the arogenate route [PMID 4206476, 3298985]. The two routes have been reported to co-exist in many microorganisms. In addition, the 4-hydroxyphenylpyruvate route cannot be completely ruled out for plants based on these facts: 1) early studies detected prephenate dehydrogenase activity in mung bean shoots [PMID 4379953]. 2) the Arabidopsis arogenate dehydrogenase TyrAAT2 presents a weak prephenate dehydrogenase activity [PMID 12354106], even though the high Km for prephenate and low specific activity of prephenate dehydrogenase reaction indicates the reaction is unlikely physiologically significant. Two types of arogenate dehydrogenase are known, that utilze either NADP+ or NAD+. These two types are described by the pathways tyrosine biosynthesis II and tyrosine biosynthesis III, respectively. About This Pathway The two key reactions in this pathway are catalyzed by the enzymes prephenate aminotransferase and arogenate dehydrogenase, respectively. Arogenate is the branch-point and the immediate precursor for the synthesis of both tyrosine and phenylalanine. Arogenate dehydrogenase is the key enzyme channeling arogenate towards tyrosine synthesis. Its activity is strongly feedback inhibited by tyrosine. The Arabidopsis arogenate dehydrogenase [PMID 12354106], as well as the enzyme from the cyanobacterium Synechocystis sp. PCC 6803 [PMID 15171683], are strictly NADP-dependent (see tyrosine biosynthesis II). The enzymes from maize and the actinobacterium Actinoplanes missouriensis [PMID 2590341] are strictly NAD-dependent.
